Pathway: Mycolic acid biosynthesis - Tunturiibacter empetritectus
KEGG pathway temp00074
Organism: Tunturiibacter empetritectus (Prokaryotes > Bacteria > Acidobacteriota > Tunturiibacter)
Derived from the reference map by orthology, which does not show that the pathway is active here.
Only part of this genome's gene assignments is listed here.
Class: Metabolism > Lipid metabolism

## Reactions
- Malonyl-CoA + Acyl-carrier protein => Malonyl-[acyl-carrier protein]. Malonyl-CoA + Acyl-carrier protein <=> CoA + Malonyl-[acyl-carrier protein] (R01626, EC 2.3.1.39). Catalysed by [acyl-carrier-protein] S-malonyltransferase: fabD (RBB75_05285).
